Organism: Lactobacillus hominis DSM 23910 = CRBIP 24.179. Proteins placed by automatic annotation (unreviewed entries).

Member: UDP-N-acetylglucosamine diphosphorylase (EC 2.7.7.23); glucosamine-1-phosphate N-acetyltransferase (EC 2.3.1.157). Genes: glmU (BN55_07060, I7L5C4)
  N-acetyl-alpha-D-glucosamine 1-phosphate + UTP + H(+) = UDP-N-acetyl-alpha-D-glucosamine + diphosphate [RHEA:13509]
  alpha-D-glucosamine 1-phosphate + acetyl-CoA = N-acetyl-alpha-D-glucosamine 1-phosphate + CoA + H(+) [RHEA:13725]

Pathway: LPS lipid A biosynthesis (bacterial outer membrane biogenesis) in Lactobacillus hominis DSM 23910 = CRBIP 24.179.
